Organism: Acer truncatum
Source: MapMan bin assignment (PLAZA 5.0)

Magnesium dechelatase (2):
Atru.chr13.1631, Atru.chr9.1505

Pheophytin pheophorbide hydrolase (1):
Atru.chr11.2554

Pheophorbide a oxygenase (1):
Atru.chr3.3503

Red catabolite reductase (3):
Atru.chr3.335 Atru.chr3.333 Atru.chr3.332

MapMan bin: Coenzyme metabolism > chlorophyll metabolism > chlorophyll catabolism > PAO-phyllobilin pathway
Identifier: 7.13.2.5
Parent bin: Coenzyme metabolism > chlorophyll metabolism > chlorophyll catabolism
Child terms with annotated genes: Coenzyme metabolism > chlorophyll metabolism > chlorophyll catabolism > PAO-phyllobilin pathway > magnesium dechelatase (SGR) (2); Coenzyme metabolism > chlorophyll metabolism > chlorophyll catabolism > PAO-phyllobilin pathway > pheophytin pheophorbide hydrolase (PPH) (1); Coenzyme metabolism > chlorophyll metabolism > chlorophyll catabolism > PAO-phyllobilin pathway > pheophorbide a oxygenase (PAO) (1); Coenzyme metabolism > chlorophyll metabolism > chlorophyll catabolism > PAO-phyllobilin pathway > red chlorophyll catabolite reductase (RCCR) (3)
